AGORA2 Rodentibacter pneumotropicus DSM 21403: Glutamate metabolism
Organism: Rodentibacter pneumotropicus DSM 21403
5 reactions and 4 genes.

1. glutamate racemase (GLUR), EC 5.1.1.3
   D-Glutamate <-> L-glutamate  (cytosol)
   Genes: A3GE_RS0109995

2. Glutamine Synthetase (GLNS), EC 6.3.1.2
   ATP + L-glutamate + Ammonium -> ADP + L-glutamine + H+ + phosphate  (cytosol)
   Genes: A3GE_RS0100750

3. glutamate dehydrogenase (NADP) (GLUDy), EC 1.4.1.4
   L-glutamate + H2O + NADP+ <-> 2-Oxoglutarate + H+ + NADPH + Ammonium  (cytosol)
   Genes: A3GE_RS0106515

4. 1-pyrroline-5-carboxylate dehydrogenase (P5CD), EC 1.5.1.12
   1-Pyrroline-5-carboxylate + 2 H2O + NAD+ -> L-glutamate + H+ + NADH  (cytosol)
   Genes: A3GE_RS0109490

5. 1-pyrroline-5-carboxylate dehydrogenase (PUTA3), EC 1.5.1.12
   L-Glutamate 5-semialdehyde + H2O + NAD+ -> L-glutamate + 2 H+ + NADH  (cytosol)
   Genes: A3GE_RS0109490